Organism: Oryza meridionalis

Inferred computationally, by protein orthology, from the curated rice pathway; names of forms and residue numbers follow that pathway's proteins.

Steps:

(1) Homoserine O-acetyltransferase
Reaction: homoserine + Ac-CoA -> O-acetyl-L-homoserine + CoA-SH
Location: cytosol
Catalyst: homoserine O-acetyltransferase, homoserine O-acetyltransferase activity (EC 2.3.1.31)
Where:
  homoserine = L-homoserine
  Ac-CoA = acetyl-CoA(4-)
  CoA-SH = coenzyme A(4-)
  homoserine O-acetyltransferase = any of OMERI02G28450, OMERI01G22030

Genes (2): OMERI01G22030, OMERI02G28450

Pathway: Homocysteine biosynthesis
Plant Reactome R-OME-1119450; GO: obsolete homocysteine biosynthetic process (GO:0071268)

Parent pathway: Amino acid biosynthesis